Organism: Pseudozyma flocculosa. Proteins placed by automatic annotation (unreviewed entries).

Sub-pathway: D-ribose 5-phosphate from D-ribulose 5-phosphate (non-oxidative stage)
Step 1 of 1: ribose-5-phosphate isomerase (EC 5.3.1.6). Genes: PSFLO_04361 (A0A5C3F3H7)
  aldehydo-D-ribose 5-phosphate = D-ribulose 5-phosphate [RHEA:14657]

Sub-pathway: D-glyceraldehyde 3-phosphate and beta-D-fructose 6-phosphate from D-ribose 5-phosphate and D-xylulose 5-phosphate (non-oxidative stage)
Step 2 of 3: transaldolase (EC 2.2.1.2). Genes: PSFLO_04370 (A0A5C3F6L1)
  D-sedoheptulose 7-phosphate + D-glyceraldehyde 3-phosphate = D-erythrose 4-phosphate + beta-D-fructose 6-phosphate [RHEA:17053]

Sub-pathway: D-ribulose 5-phosphate from D-glucose 6-phosphate (oxidative stage)
Step 1 of 3: glucose-6-phosphate dehydrogenase (NADP(+)) (EC 1.1.1.49); glucose-6-phosphate dehydrogenase [NAD(P)(+)] (EC 1.1.1.363). Genes: PSFLO_03617 (A0A5C3F247)
  D-glucose 6-phosphate + NADP(+) = 6-phospho-D-glucono-1,5-lactone + NADPH + H(+) [RHEA:15841]
Step 2 of 3: 6-phosphogluconolactonase (EC 3.1.1.31). Genes: PSFLO_01209 (A0A5C3ETW1)
  6-phospho-D-glucono-1,5-lactone + H2O = 6-phospho-D-gluconate + H(+) [RHEA:12556]
Step 3 of 3: phosphogluconate dehydrogenase (NADP(+)-dependent, decarboxylating) (EC 1.1.1.44). Genes: PSFLO_03050 (A0A5C3F0F9)
  6-phospho-D-gluconate + NADP(+) = D-ribulose 5-phosphate + CO2 + NADPH [RHEA:10116]

Sub-pathway: D-xylulose 5-phosphate from D-ribulose 5-phosphate (non-oxidative stage)
Step 1 of 1: ribulose-phosphate 3-epimerase (EC 5.1.3.1). Genes: PSFLO_07067 (A0A5C3FD25)
  D-ribulose 5-phosphate = D-xylulose 5-phosphate [RHEA:13677]

Pathway: pentose phosphate pathway (carbohydrate degradation) in Pseudozyma flocculosa.
